MapMan bin: Cell wall organisation > Casparian strip formation > regulatory protein (MYB36)
Species: Salvia bowleyana
Database: MapMan bin assignment (PLAZA 5.0)
Identifier: 21.10.1
Parent bin: Cell wall organisation > Casparian strip formation

Genes assigned to this bin (2):
- SalBow1G7808
- SalBow6G6456
